2447885.3 (emmamglass/ProbioticsAndWomensHealth): Biotin metabolism
Organism: Bacteroides faecalis
7 reactions and 12 genes.
The model file names no subsystems; reactions are grouped by the subsystem or pathway that their identifiers have in BiGG, VMH, KEGG or MetaCyc, so a group may be only a fragment of its pathway.
The model names genes by KEGG entries, such as btho:Btheta7330_01770. These are probably homologs, not this organism's own genes.

1. S-Adenosyl-L-Methionine:Malonyl-Coa O-Methyltransferase, EC 2.1.1.197
   Malonyl-CoA + S-Adenosyl-L-methionine ⇌ Malonyl-CoA methyl ester + S-Adenosyl-homocysteine  (cytosol)
   Genes: btho:Btheta7330_01770 or vag:N646_0166

2. Pimelyl-[Acyl-Carrier Protein] Methyl Ester Hydrolase, EC 3.1.1.85
   O-[S-(6-methoxycarbonylhexanoyl)pantetheine-4'-phosphoryl]-L-serine(1-) residue + H2O ⇌ 7-Hydroxy-7-oxoheptanoyl-[acyl-carrier protein] + Methanol  (cytosol)
   Genes: boa:Bovatus_01488

3. Biotin:CoA ligase (AMP-forming), EC 6.2.1.11, 6.3.4.10, 6.3.4.11
   BIOT + ATP → Biotinyl-5-AMP + PPi  (cytosol)
   Genes: bxy:BXY_10700

4. Biotinyl-5'-AMP:apo-[carboxylase] ligase (AMP-forming), EC 6.3.4.10, 6.3.4.11, 6.3.4.15
   Apo-[carboxylase] + Biotinyl-5-AMP ⇌ Holo-[carboxylase] + AMP + 2 H+  (cytosol)
   Genes: bxy:BXY_10700

5. 6-Carboxyhexanoyl-Coa:L-Alanine C-Carboxyhexanoyltransferase (Decarboxylating), EC 2.3.1.47
   Pimeloyl-CoA + L-Alanine + H+ ⇌ 8-Amino-7-oxononanoate + CoA + CO2  (cytosol)
   Genes: bth:BT_1443 or bcac:CGC64_15525 or bcac:CGC64_13580

6. 7,8-diaminonanoate transaminase, EC 2.6.1.62
   S-Adenosyl-L-methionine + 8-Amino-7-oxononanoate ⇌ S-Adenosyl-4-methylthio-2-oxobutanoate + 7-8-Diaminononanoate  (cytosol)
   Genes: bcac:CGC64_15520

7. 7,8-Diaminononanoate:carbon-dioxide cyclo-ligase, EC 6.3.3.3
   7-8-Diaminononanoate + ATP + CO2 → Dethiobiotin + ADP + Phosphate + 3 H+  (cytosol)
   Genes: boa:Bovatus_01490 or bxy:BXY_44490 or bcae:A4V03_11320 or sgl:SG1466

Genes: boa:Bovatus_01490, bxy:BXY_44490, bcae:A4V03_11320, sgl:SG1466, btho:Btheta7330_01770, vag:N646_0166, boa:Bovatus_01488, bxy:BXY_10700, bth:BT_1443, bcac:CGC64_15525, bcac:CGC64_13580, bcac:CGC64_15520